Pathway: Glycerophospholipid metabolism - Shewanella loihica
KEGG pathway slo00564
Organism: Shewanella loihica (Prokaryotes > Bacteria > other Gammaproteobacteria > Shewanella)
The steps and any description are KEGG's general ones. This genome's genes are matched to them by orthology.
Class: Metabolism > Lipid metabolism

Phosphatidylethanolamine (PE) biosynthesis, PA => PS => PE (module M00093, complete in this genome):
(1) Phosphatidate => CDP-diacylglycerol. CTP + Phosphatidate <=> Diphosphate + CDP-diacylglycerol (R01799, EC 2.7.7.41). Catalysed by phosphatidate cytidylyltransferase: Shew_2630.
(2) CDP-diacylglycerol => Phosphatidylserine. CDP-diacylglycerol + L-Serine <=> CMP + Phosphatidylserine (R01800, EC 2.7.8.8). Catalysed by CDP-diacylglycerol---serine O-phosphatidyltransferase: Shew_1965; CDP-diacylglycerol---serine O-phosphatidyltransferase: Shew_2945.
(3) Phosphatidylserine => Phosphatidylethanolamine. Phosphatidylserine <=> Phosphatidylethanolamine + CO2 (R02055, EC 4.1.1.65). Catalysed by phosphatidylserine decarboxylase: Shew_0557.

Further reactions:
* 1,2-Diacyl-sn-glycerol => Phosphatidate. ATP + 1,2-Diacyl-sn-glycerol <=> ADP + Phosphatidate (R02240, EC 2.7.1.107). Catalysed by diacylglycerol kinase (ATP): Shew_1586.
* Phosphatidylcholine => 1-Acyl-sn-glycero-3-phosphocholine. Phosphatidylcholine + H2O <=> 1-Acyl-sn-glycero-3-phosphocholine + Fatty acid (R01315, EC 3.1.1.4). Catalysed by phospholipase A1/A2: Shew_0671.
* Phosphatidylcholine => 2-Acyl-sn-glycero-3-phosphocholine. Phosphatidylcholine + H2O <=> 2-Acyl-sn-glycero-3-phosphocholine + Fatty acid (R01316, EC 3.1.1.32). Catalysed by phospholipase A1/A2: Shew_0671.
* sn-Glycero-3-phosphocholine => sn-Glycerol 3-phosphate + Choline. sn-Glycero-3-phosphocholine + H2O <=> Choline + sn-Glycerol 3-phosphate (R01030, EC 3.1.4.46). Catalysed by glycerophosphoryl diester phosphodiesterase: Shew_3017, Shew_0554.
* sn-Glycerol 3-phosphate <=> Glycerone phosphate. sn-Glycerol 3-phosphate + NAD+ <=> Glycerone phosphate + NADH + H+ (R00842, EC 1.1.1.94). Catalysed by glycerol-3-phosphate dehydrogenase (NAD(P)+): Shew_3803.
* 1-Acyl-sn-glycerol 3-phosphate => Phosphatidate. Phosphatidate + CoA <=> 1-Acyl-sn-glycerol 3-phosphate + Acyl-CoA (R02241, EC 2.3.1.51). Catalysed by 1-acyl-sn-glycerol-3-phosphate acyltransferase: Shew_0450.
* sn-Glycerol 3-phosphate <=> Glycerone phosphate. sn-Glycerol 3-phosphate + NADP+ <=> Glycerone phosphate + NADPH + H+ (R00844, EC 1.1.1.94). Catalysed by glycerol-3-phosphate dehydrogenase (NAD(P)+): Shew_3803.
* sn-Glycerol 3-phosphate <=> Glycerone phosphate. sn-Glycerol 3-phosphate + FAD <=> Glycerone phosphate + FADH2 (R00848, EC 1.1.5.3). Catalysed by glycerol-3-phosphate dehydrogenase: Shew_0800.
* sn-Glycerol 3-phosphate => 1-Acyl-sn-glycerol 3-phosphate. sn-Glycerol 3-phosphate + Acyl-CoA <=> 1-Acyl-sn-glycerol 3-phosphate + CoA (R00851, EC 2.3.1.15). Catalysed by glycerol-3-phosphate O-acyltransferase: Shew_3530.
* sn-Glycerol 3-phosphate => CDP-glycerol. CTP + sn-Glycerol 3-phosphate <=> Diphosphate + CDP-glycerol (R00856, EC 2.7.7.39). Catalysed by glycerol-3-phosphate cytidylyltransferase: Shew_3695.
* sn-Glycerol 3-phosphate => 1-Acyl-sn-glycerol 3-phosphate. Acyl phosphate + sn-Glycerol 3-phosphate <=> 1-Acyl-sn-glycerol 3-phosphate + Orthophosphate (R12241, EC 2.3.1.275). Catalysed by acyl phosphate:glycerol-3-phosphate acyltransferase: Shew_1001.
* Phosphatidylserine => 2-Acyl-sn-glycero-3-phosphoserine. Phosphatidylserine + H2O <=> 2-Acyl-sn-glycero-3-phosphoserine + Fatty acid (R04034, EC 3.1.1.32). Catalysed by phospholipase A1/A2: Shew_0671.
* Phosphatidylethanolamine => 1-Acyl-sn-glycero-3-phosphoethanolamine. Phosphatidylethanolamine + H2O <=> 1-Acyl-sn-glycero-3-phosphoethanolamine + Fatty acid (R02053, EC 3.1.1.4). Catalysed by phospholipase A1/A2: Shew_0671.
* sn-Glycero-3-phosphoethanolamine => Ethanolamine + sn-Glycerol 3-phosphate. sn-Glycero-3-phosphoethanolamine + H2O <=> Ethanolamine + sn-Glycerol 3-phosphate (R01470, EC 3.1.4.46). Catalysed by glycerophosphoryl diester phosphodiesterase: Shew_3017, Shew_0554.
* Phosphatidylethanolamine => 2-Acyl-sn-glycero-3-phosphoethanolamine. Phosphatidylethanolamine + H2O <=> 2-Acyl-sn-glycero-3-phosphoethanolamine + Fatty acid (R02054, EC 3.1.1.32). Catalysed by phospholipase A1/A2: Shew_0671.
* CDP-diacylglycerol => Phosphatidylglycerophosphate. CDP-diacylglycerol + sn-Glycerol 3-phosphate <=> CMP + Phosphatidylglycerophosphate (R01801, EC 2.7.8.5). Catalysed by CDP-diacylglycerol---glycerol-3-phosphate 3-phosphatidyltransferase: Shew_1826.
* Phosphatidylglycerophosphate => Phosphatidylglycerol. Phosphatidylglycerophosphate + H2O <=> Phosphatidylglycerol + Orthophosphate (R02029, EC 3.1.3.27). Catalysed by phosphatidylglycerophosphatase A: Shew_1193; phosphatidylglycerophosphatase B: Shew_0302.
* Phosphatidylglycerol => Cardiolipin. 2 Phosphatidylglycerol <=> Cardiolipin + Glycerol (R07390, EC 2.7.8.-). Catalysed by cardiolipin synthase A/B: Shew_1932.
* Phosphatidylglycerol => Cardiolipin. Phosphatidylglycerol + Phosphatidylethanolamine <=> Cardiolipin + Ethanolamine (R11062, EC 2.7.8.-). Catalysed by cardiolipin synthase C: Shew_1456, Shew_0985.

Other genes on the map:
* Shew_3723: alpha/beta hydrolase fold [K01048; EC 3.1.1.5]

Modules complete in this genome:
* Phosphatidylethanolamine (PE) biosynthesis, PA => PS => PE (M00093)
